NAD biosynthesis in Nitrosopumilus maritimus SCM1

Genome GCF_000018465.1 (Nitrososphaerota); 4 of 9 orthologous groups present.

- NadA, Quinolinate synthase (COG0379; EC 2.5.1.72): NMAR_RS06655 (WP_012215622.1, 318 aa)
  iminosuccinate + dihydroxyacetone phosphate = quinolinate + phosphate + 2 H2O + H(+)
- NadC, Nicotinate-nucleotide pyrophosphorylase (COG0157; EC 2.4.2.19): NMAR_RS06645 (WP_012215620.1, 272 aa)
  nicotinate beta-D-ribonucleotide + CO2 + diphosphate = quinolinate + 5-phospho-alpha-D-ribose 1-diphosphate + 2 H(+)
- NadE, NAD+ synthase (COG0171; EC 6.3.1.5): NMAR_RS05175 (WP_148680115.1, 265 aa)
  deamido-NAD(+) + NH4(+) + ATP = AMP + diphosphate + NAD(+) + H(+)
- NadR, Nicotinamide mononucleotide adenylyltransferase (COG1056; EC 2.7.7.1): NMAR_RS01330 (WP_012214635.1, 201 aa), NMAR_RS05145 (WP_238523154.1, 172 aa), NMAR_RS09255 (WP_012216114.1, 164 aa)
  beta-nicotinamide D-ribonucleotide + ATP + H(+) = diphosphate + NAD(+)
Not found in this genome: NadB (COG0029), PncB (COG1488), NadD (COG1057), PncC (COG1546), NadR3 (COG3172)
